Organism: Rattus norvegicus (translated from human by orthology)
Evidence: text mining, prediction, high-throughput screens or automatic expansion of pathway diagrams; not curated as such by hand

Text-mined or predicted regulation:
Phosphorylation at Ser608 by Egf [BEL-Large-Corpus; PMID 17081983]
Phosphorylation at Ser1382 by Plk1 [RLIMS-P; PMID 26259146]

Target: XP+001064125
Identifier: XP_001064125